Organism: Vibrio inusitatus NBRC 102082. Proteins placed by automatic annotation (unreviewed entries).

Member: D-glycero-beta-D-manno-heptose 1-phosphate adenylyltransferase (EC 2.7.7.70); D-glycero-beta-D-manno-heptose-7-phosphate kinase (EC 2.7.1.167). Genes: hldE (VIN01S_13530, A0A4Y3HTS2)
  D-glycero-beta-D-manno-heptose 1-phosphate + ATP + H(+) = ADP-D-glycero-beta-D-manno-heptose + diphosphate [RHEA:27465]
  D-glycero-beta-D-manno-heptose 7-phosphate + ATP = D-glycero-beta-D-manno-heptose 1,7-bisphosphate + ADP + H(+) [RHEA:27473]
Member: lipid IVA 3-deoxy-D-manno-octulosonic acid transferase (EC 2.4.99.12). Genes: waaA (VIN01S_21130, A0A4Y3HVU9)
  lipid IVA (E. coli) + CMP-3-deoxy-beta-D-manno-octulosonate = alpha-Kdo-(2->6)-lipid IVA (E. coli) + CMP + H(+) [RHEA:28066]
Member: 3-deoxy-D-manno-octulosonic acid kinase (EC 2.7.1.166). Genes: wavC (VIN01S_21120, A0A4Y3HWB2)
  an alpha-Kdo-(2->6)-lipid IVA + ATP = a 4-O-phospho-alpha-Kdo-(2->6)-lipid IVA + ADP + H(+) [RHEA:74271]

Pathway: LPS core biosynthesis (bacterial outer membrane biogenesis) in Vibrio inusitatus NBRC 102082.
